Organism: Pseudoalteromonas ruthenica. Proteins placed by automatic annotation (unreviewed entries).

Member: phosphogluconate dehydratase (EC 4.2.1.12). Genes: edd (TW72_08505, A0A0F4PW48)
  6-phospho-D-gluconate = 2-dehydro-3-deoxy-6-phospho-D-gluconate + H2O [RHEA:17277]

Pathway: Entner-Doudoroff pathway (carbohydrate metabolism) in Pseudoalteromonas ruthenica.
